Organism: Homo sapiens
Evidence: text mining, prediction, high-throughput screens or automatic expansion of pathway diagrams; not curated as such by hand

Text-mined or predicted regulation:
1. Transcription factors without a cited paper, each regulates transcription of [this gene product]: FOS, FOXA1, HNF4A, PRDM14 [PAZAR, DoRothEA confidence D]

Intercellular roles and location: ecm, intracellular, secreted

Target: MTRNR2L9
Identifier: P0CJ76
Protein name: Humanin-like 9